One subsystem of EMBL GEMs Flavobacterium akiainvivens IK 1, a genome-scale metabolic model of Flavobacterium akiainvivens IK 1: 19 reactions and 21 genes.
The model file names no subsystems; reactions are grouped by the subsystem or pathway that their identifiers have in BiGG, VMH, KEGG or MetaCyc, so a group may be only a fragment of its pathway.

1. Alcohol dehydrogenase (ethanol, NADP), EC 1.1.1.1, 1.1.1.184, 1.1.1.2
   Ethanol + NADP+ <=> Acetaldehyde + H+ + NADPH  (cytosol)
   Genes: WP_054406632.1 or WP_054406885.1 or WP_054409879.1

2. Enolase, EC 4.2.1.11
   D-Glycerate 2-phosphate <=> H2O + Phosphoenolpyruvate  (cytosol)
   Genes: WP_054407910.1

3. Pyruvate kinase, EC 2.7.1.40
   ADP + H+ + Phosphoenolpyruvate => ATP + Pyruvate  (cytosol)
   Genes: WP_054408418.1 or WP_054408421.1

4. Glucose 6 phosphate isomerase, EC 5.3.1.9
   Beta D glucose 6 phosphate <=> D-Fructose 6-phosphate  (cytosol)

5. Fructose 6-phosphate aldolase, EC 4.1.2
   D-Fructose 6-phosphate <=> Dihydroxyacetone + Glyceraldehyde 3-phosphate  (cytosol)

6. Fructose-bisphosphate aldolase, EC 4.1.2.13
   D-Fructose 1,6-bisphosphate <=> Dihydroxyacetone phosphate + Glyceraldehyde 3-phosphate  (cytosol)
   Genes: WP_054409443.1

7. Triose-phosphate isomerase, EC 5.3.1.1
   Dihydroxyacetone phosphate <=> Glyceraldehyde 3-phosphate  (cytosol)
   Genes: WP_054407339.1 or WP_054408676.1

8. Glyceraldehyde-3-phosphate dehydrogenase, EC 1.2.1.59
   Glyceraldehyde 3-phosphate + NAD+ + Phosphate <=> 3-Phospho-D-glyceroyl phosphate + H+ + NADH  (cytosol)
   Genes: WP_054406499.1 or WP_054407669.1 or WP_054410016.1

9. Glyceraldehyde-3-phosphate dehydrogenase (NAD(P)+) (phosphorylating), EC 1.2.1.59
   3-Phospho-D-glyceroyl phosphate + H+ + NADPH => Glyceraldehyde 3-phosphate + NADP+ + Phosphate  (cytosol)
   Genes: WP_054407669.1

10. Phosphoglycerate kinase, EC 2.7.2.3
   3-Phospho-D-glycerate + ATP <=> 3-Phospho-D-glyceroyl phosphate + ADP  (cytosol)
   Genes: WP_054408676.1

11. Phosphofructokinase, EC 2.7.1.11
   ATP + D-Fructose 6-phosphate => ADP + D-Fructose 1,6-bisphosphate + H+  (cytosol)
   Genes: WP_054406501.1 or WP_054407284.1

12. Fructose-bisphosphatase, EC 3.1.3.11
   D-Fructose 1,6-bisphosphate + H2O => D-Fructose 6-phosphate + Phosphate  (cytosol)
   Genes: WP_054408351.1

13. Glucose-6-phosphate isomerase, EC 5.3.1.9
   D-Glucose 6-phosphate <=> D-Fructose 6-phosphate  (cytosol)
   Genes: WP_054408468.1

14. Glucose-6-phosphate phosphatase, EC 3.1.3.9
   D-Glucose 6-phosphate + H2O => D-Glucose + Phosphate  (cytosol)

15. PEPCK re, EC 4.1.1.32
   GTP + Oxaloacetate => CO2 + GDP + Phosphoenolpyruvate  (cytosol)
   Genes: WP_054409091.1

16. Phosphoglycerate mutase, EC 5.4.2.12
   D-Glycerate 2-phosphate <=> 3-Phospho-D-glycerate  (cytosol)
   Genes: WP_054407758.1 or WP_054408161.1

17. Glycogen phosphorylase
   Glycogen + Phosphate => D-Glucose 1-phosphate  (cytosol)

18. Glucose-1-phosphate adenylyltransferase, EC 2.7.7.27
   ATP + D-Glucose 1-phosphate + H+ => ADPglucose + Diphosphate  (cytosol)

19. Glycogen synthase (ADPGlc), EC 2.4.1.21
   ADPglucose => ADP + Glycogen + H+  (cytosol)
   Genes: WP_054406461.1 or WP_054408931.1

Genes: WP_054406632.1, WP_054406885.1, WP_054409879.1, WP_054407910.1, WP_054409443.1, WP_054408351.1, WP_054406499.1, WP_054407669.1, WP_054410016.1, WP_054406461.1, WP_054408931.1, WP_054409091.1, WP_054406501.1, WP_054407284.1, WP_054408468.1, WP_054408676.1, WP_054407758.1, WP_054408161.1, WP_054408418.1, WP_054408421.1, WP_054407339.1

Subsystem: Glycolysis / Gluconeogenesis